Pathway: Ubiquinone and other terpenoid-quinone biosynthesis - Bacteroides cellulosilyticus
KEGG pathway bcel00130
Organism: Bacteroides cellulosilyticus (Prokaryotes > Bacteria > Bacteroidota > Bacteroides)
The steps and any description are KEGG's general ones. This genome's genes are matched to them by orthology.
Class: Metabolism > Metabolism of cofactors and vitamins

Reactions:
Isochorismate => 2-Succinyl-5-enolpyruvyl-6-hydroxy-3-cyclohexene-1-carboxylate. Isochorismate + 2-Oxoglutarate <=> 2-Succinyl-5-enolpyruvyl-6-hydroxy-3-cyclohexene-1-carboxylate + CO2 (R08165, EC 2.2.1.9). Catalysed by 2-succinyl-5-enolpyruvyl-6-hydroxy-3-cyclohexene-1-carboxylate synthase: menD (BcellWH2_01436).
2-Methoxy-6-all-trans-polyprenyl-1,4-benzoquinol => 5-Methoxy-2-methyl-3-(all-trans-polyprenyl)benzene-1,4-diol. S-Adenosyl-L-methionine + 2-Methoxy-6-all-trans-polyprenyl-1,4-benzoquinol <=> S-Adenosyl-L-homocysteine + 5-Methoxy-2-methyl-3-(all-trans-polyprenyl)benzene-1,4-diol (R09737, EC 2.1.1.201). Catalysed by demethylmenaquinone methyltransferase / 2-methoxy-6-polyprenyl-1,4-benzoquinol methylase: ubiE (BcellWH2_04131).
1,4-Dihydroxy-2-naphthoate + all-trans-Polyprenyl diphosphate => Demethylmenaquinol. all-trans-Polyprenyl diphosphate + 1,4-Dihydroxy-2-naphthoate <=> Demethylmenaquinol + Diphosphate + CO2 (R10757, EC 2.5.1.74). Catalysed by 1,4-dihydroxy-2-naphthoate polyprenyltransferase: menA_1 (BcellWH2_01449), menA_2 (BcellWH2_04084).
Demethylmenaquinol => Menaquinol. Demethylmenaquinol + S-Adenosyl-L-methionine <=> Menaquinol + S-Adenosyl-L-homocysteine (R09736, EC 2.1.1.163). Catalysed by demethylmenaquinone methyltransferase / 2-methoxy-6-polyprenyl-1,4-benzoquinol methylase: ubiE.
2-Polyprenyl-6-methoxy-1,4-benzoquinone + S-Adenosyl-L-methionine <=> 2-Polyprenyl-3-methyl-6-methoxy-1,4-benzoquinone + S-Adenosyl-L-homocysteine (R08774). Catalysed by demethylmenaquinone methyltransferase / 2-methoxy-6-polyprenyl-1,4-benzoquinol methylase: ubiE.
